L-serine biosynthesis in Streptomyces xanthii

Class: Amino-acid biosynthesis. Proteins placed by automatic annotation (unreviewed entries).

Sub-pathway: L-serine from 3-phospho-D-glycerate
Step 1 of 3: phosphoglycerate dehydrogenase (EC 1.1.1.95); 2-oxoglutarate reductase (EC 1.1.1.399). Genes: IAG42_10240 (A0A7H1B5G3)
  (2R)-3-phosphoglycerate + NAD(+) = 3-phosphooxypyruvate + NADH + H(+) [RHEA:12641]
  (R)-2-hydroxyglutarate + NAD(+) = 2-oxoglutarate + NADH + H(+) [RHEA:49612]
Step 2 of 3: phosphoserine transaminase (EC 2.6.1.52). Genes: serC (IAG42_15660, A0A7H1B849)
  O-phospho-L-serine + 2-oxoglutarate = 3-phosphooxypyruvate + L-glutamate [RHEA:14329]
  4-(phosphooxy)-L-threonine + 2-oxoglutarate = (R)-3-hydroxy-2-oxo-4-phosphooxybutanoate + L-glutamate [RHEA:16573]
Step 3 of 3: phosphoserine phosphatase (EC 3.1.3.3). Genes: serB (IAG42_27800, A0A7H1BE64)
  O-phospho-L-serine + H2O = L-serine + phosphate [RHEA:21208]
  O-phospho-D-serine + H2O = D-serine + phosphate [RHEA:24873]
